One subsystem of EMBL GEMs Rhodanobacter spathiphylli B39, a genome-scale metabolic model of Rhodanobacter spathiphylli B39: 16 reactions and 9 genes.
The model file names no subsystems; reactions are grouped by the subsystem or pathway that their identifiers have in BiGG, VMH, KEGG or MetaCyc, so a group may be only a fragment of its pathway.

1. Lysine oxygenase, EC 1.13.12.2
   L-Lysine + O2 -> CO2 + H+ + H2O + 5-Aminopentanamide  (cytosol)

2. APENTAMAH, EC 3.5.1.30
   H2O + 5-Aminopentanamide -> 5-Aminopentanoate + Ammonia  (cytosol)
   Genes: WP_007809070.1

3. 5-aminopentanoate:2-oxoglutarate aminotransferase, EC 2.6.1.48
   2-Oxoglutarate + 5-Aminopentanoate <-> L-Glutamate + 5-Oxopentanoate  (cytosol)

4. 2 aminoadipate transaminase, EC 2.6.1.39
   L-Glutamate + 2 Oxoadipate <-> 2-Oxoglutarate + L 2 Aminoadipate  (cytosol)

5. D Lysine2 oxoglutarate aminotransferase
   2-Oxoglutarate + D-Lysine <-> D-Glutamate + 6-Amino-2-oxohexanoate  (cytosol)

6. PPD2CSPp spontaneous cyclization reaction
   6-Amino-2-oxohexanoate <-> H2O + Delta1-Piperideine-2-carboxylate  (cytosol)

7. L PipecolateNADP 2 oxidoreductase, EC 1.5.1.21
   H+ + NADPH + Delta1-Piperideine-2-carboxylate -> NADP+ + L-Pipecolate  (cytosol)

8. L Pipecolateoxygen 1 6 oxidoreductase, EC 1.5.3.7
   O2 + L-Pipecolate -> H+ + Hydrogen peroxide + 2,3,4,5-Tetrahydropyridine-2-carboxylate  (cytosol)
   Genes: WP_007807314.1

9. AAPSAS, EC 1.2.1.31, 1.4.1.18
   H+ + H2O + 2,3,4,5-Tetrahydropyridine-2-carboxylate <-> L 2 Aminoadipate 6 semialdehyde  (cytosol)

10. L-aminoadipate-semialdehyde dehydrogenase (NADH), EC 1.2.1.31
   H2O + NAD+ + L 2 Aminoadipate 6 semialdehyde -> 2 H+ + NADH + L 2 Aminoadipate  (cytosol)
   Genes: WP_007805846.1

11. Glutarate-semialdehyde:NAD+ oxidoreductase, EC 1.2.1.20
   H2O + NAD+ + 5-Oxopentanoate -> 2 H+ + NADH + Glutarate  (cytosol)
   Genes: WP_007805352.1 or WP_007805518.1

12. Glutaryl-CoA synthetase, EC 6.2.1.6
   ATP + CoA + Glutarate -> ADP + Phosphate + Glutaryl-CoA  (cytosol)
   Genes: WP_007808373.1

13. Glutaryl-CoA dehydrogenase (citosol), EC 1.3.99.7
   FAD + H+ + Glutaryl-CoA -> Crotonoyl-CoA + CO2 + FADH2  (cytosol)
   Genes: WP_007804900.1

14. Lysine racemase, EC 5.1.1.9
   L-Lysine <-> D-Lysine  (cytosol)

15. 2 Oxoadipatelipoamde 2 oxidoreductase decarboxylating and acceptor succinylating, EC 1.2.4.2
   H+ + 2 Oxoadipate + Lipoamide -> CO2 + S-Glutaryldihydrolipoamide  (cytosol)
   Genes: WP_007805254.1

16. Glutaryl CoAdihydrolipoamide S succinyltransferase, EC 2.3.1.61
   CoA + S-Glutaryldihydrolipoamide -> Dihydrolipoamide + Glutaryl-CoA  (cytosol)
   Genes: WP_007805255.1

Genes: WP_007805846.1, WP_007809070.1, WP_007808373.1, WP_007805255.1, WP_007804900.1, WP_007807314.1, WP_007805254.1, WP_007805352.1, WP_007805518.1

Subsystem: Lysine metabolism